A KEGG organism pathway
Organism: Acinetobacter baumannii MDR-TJ (Prokaryotes > Bacteria > other Gammaproteobacteria > Acinetobacter)
Projected from a reference pathway through KEGG orthologs, so not all of it need apply to this organism.

## Reaction sequence 1 (genes listed for only part of it)
1) D-Galactose <=> alpha-D-Galactose (R10619, EC 5.1.3.3). Catalysed by aldose 1-epimerase: ABTJ_02846.
2) alpha-D-Galactose => alpha-D-Galactose 1-phosphate. Reaction R01092. No gene is listed for this step.
3) alpha-D-Galactose 1-phosphate + UDP-glucose <=> UDP-alpha-D-galactose + D-Glucose 1-phosphate. Reaction R00955. No gene is listed for this step.
4) UDP-alpha-D-galactose <=> UDP-glucose. UDP-glucose <=> UDP-alpha-D-galactose (R00291, EC 5.1.3.2). Catalysed by UDP-glucose 4-epimerase: ABTJ_01597, ABTJ_03744.

## Further reactions
D-Glucose 1-phosphate <=> UDP-glucose. UTP + D-Glucose 1-phosphate <=> Diphosphate + UDP-glucose (R00289, EC 2.7.7.9). Catalysed by UTP--glucose-1-phosphate uridylyltransferase: ABTJ_03747.
D-Glucose 1-phosphate <=> alpha-D-Glucose 6-phosphate (R00959, EC 5.4.2.2). Catalysed by phosphomannomutase / phosphoglucomutase: ABTJ_02925.

Name of this pathway: Galactose metabolism - Acinetobacter baumannii MDR-TJ
KEGG pathway abr00052
Class: Metabolism > Carbohydrate metabolism
